Carbohydrate-active enzymes of one genome, by CAZy family (locus or protein name [GenBank protein]).
Glycoside Hydrolases (GH) in 60 proteins; GlycosylTransferases (GT) in 49 proteins; Polysaccharide Lyases (PL) in 2 proteins; Carbohydrate Esterases (CE) in 3 proteins; Carbohydrate-Binding Modules (CBM) in 11 proteins

GH1
  K0V08_11440 [UGY90108.1]
  K0V08_11505 [UGY87872.1]
  K0V08_00050 [UGY88607.1]
GH2
  K0V08_06390 [UGY89781.1]
  K0V08_12005 [UGY87963.1]
  K0V08_11495 [UGY87871.1]
  K0V08_12790 [UGY88107.1]
GH3
  K0V08_11500 [UGY90109.1]
  K0V08_12505 [UGY88055.1]
  K0V08_11410 [UGY87855.1]
  K0V08_11160 [UGY87814.1]
  K0V08_11485 [UGY87869.1]
  K0V08_11415 [UGY87856.1]
  K0V08_00870 [UGY88760.1]
  K0V08_00400 [UGY88669.1]
GH4
  K0V08_12755 [UGY88101.1]
GH5+CBM2+CBM63
  K0V08_15520 [UGY90189.1]
GH10
  K0V08_11450 [UGY87862.1]
  K0V08_04135 [UGY89365.1]
GH13
  K0V08_02695 [UGY90019.1]
  K0V08_09905 [UGY87582.1]
  K0V08_13635 [UGY88258.1]
  K0V08_07795 (TreS) [UGY87199.1]
  K0V08_08475 (fragment) [UGY87321.1]
  K0V08_02865 (TreY) [UGY89131.1]
  K0V08_04345 (TreS) [UGY89404.1]
GH15
  K0V08_01035 [UGY88790.1]
  K0V08_15280 [UGY88562.1]
GH26
  K0V08_07100 (OpgC) [UGY90062.1]
  K0V08_09345 [UGY87482.1]
  K0V08_09340 [UGY87481.1]
GH28
  K0V08_10280 [UGY87653.1]
GH31
  K0V08_11530 (YicI) [UGY87877.1]
  K0V08_12825 [UGY88113.1]
GH32
  K0V08_14105 [UGY88344.1]
GH35
  K0V08_09385 [UGY87490.1]
  K0V08_11510 [UGY87873.1]
GH36
  K0V08_12605 [UGY88074.1]
GH38
  K0V08_12750 [UGY88100.1]
  K0V08_01990 [UGY88970.1]
GH43
  K0V08_06870 [UGY89874.1]
  K0V08_11515 [UGY87874.1]
GH43+CBM91
  K0V08_11550 [UGY87880.1]
GH51
  K0V08_12575 [UGY88069.1]
  K0V08_08000 [UGY87238.1]
GH68
  K0V08_14110 [UGY88345.1]
GH78
  K0V08_11525 [UGY87876.1]
GH95
  K0V08_12415 [UGY90123.1]
GH114
  K0V08_13340 [UGY90136.1]
GH127
  K0V08_15080 [UGY88523.1]
GH184
  K0V08_15560 [UGY90197.1]
  K0V08_09435 [UGY87500.1]
GHnc
  K0V08_09810 [UGY87567.1]
GT1
  K0V08_12110 [UGY87982.1]
  K0V08_13480 [UGY88233.1]
  K0V08_11905 [UGY87946.1]
GT2
  K0V08_07330 [UGY89956.1]
  K0V08_06220 [UGY89749.1]
  K0V08_07475 [UGY89981.1]
  K0V08_07115 [UGY89915.1]
  K0V08_10250 [UGY87647.1]
  K0V08_00745 [UGY88736.1]
  K0V08_00755 [UGY88738.1]
  K0V08_00740 [UGY88735.1]
  K0V08_00770 [UGY88741.1]
  K0V08_02440 [UGY89054.1]
  K0V08_00815 [UGY88749.1]
  K0V08_03785 [UGY89298.1]
  K0V08_02090 [UGY88988.1]
  K0V08_00760 [UGY88739.1]
GT2+GT2
  K0V08_15245 [UGY88555.1]
GT4
  K0V08_09305 [UGY87474.1]
  K0V08_13475 [UGY88232.1]
  K0V08_12255 [UGY88008.1]
  K0V08_10725 [UGY87734.1]
  K0V08_14670 [UGY88448.1]
  K0V08_04365 (GlgA) [UGY89408.1]
  K0V08_00695 [UGY88726.1]
  K0V08_15205 [UGY88547.1]
  K0V08_03735 [UGY89290.1]
  K0V08_00530 [UGY88694.1]
  K0V08_04335 [UGY89402.1]
  K0V08_03760 [UGY89293.1]
  K0V08_15215 [UGY88549.1]
  K0V08_14665 [UGY88447.1]
GT9
  K0V08_09295 [UGY87472.1]
  K0V08_09245 [UGY87462.1]
  K0V08_09360 [UGY87485.1]
GT20
  K0V08_01100 [UGY88803.1]
GT28
  K0V08_05100 (MurG) [UGY89544.1]
GT35
  K0V08_02700 (GlgP) [UGY89101.1]
GT39
  K0V08_07810 [UGY87202.1]
GT51
  K0V08_00245 [UGY88642.1]
  K0V08_00220 [UGY88638.1]
GT94
  K0V08_15250 [UGY88556.1]
GT119
  K0V08_05105 (FtsW) [UGY89545.1]
  K0V08_10945 [UGY87773.1]
GTnc
  K0V08_09300 [UGY87473.1]
  K0V08_13705 [UGY88270.1]
  K0V08_03775 [UGY89296.1]
  K0V08_14830 [UGY88477.1]
  K0V08_02100 [UGY88990.1]
PL3
  K0V08_11170 [UGY87816.1]
  K0V08_11105 [UGY87804.1]
CE7
  K0V08_12130 [UGY87986.1]
CE14
  K0V08_06720 [UGY89846.1]
  K0V08_07045 (McA) [UGY90061.1]
CBM22+GH10
  K0V08_04140 [UGY89366.1]
CBM48+GH13
  K0V08_02690 (GlgB) [UGY89100.1]
  K0V08_14905 (GlgX) [UGY88491.1]
  K0V08_02870 (GlgX) [UGY89132.1]
  K0V08_02860 (TreZ) [UGY89130.1]
  K0V08_02710 [UGY89103.1]
CBM50+CBM50+CBM50+GH184
  K0V08_05165 [UGY89557.1]
CBM63
  K0V08_03130 [UGY89179.1]

Name of this entry: Clavibacter michiganensis LMG7333.